# Lysine biosynthesis - Rugosibacter aromaticivorans
KEGG pathway rbu00300
Organism: Rugosibacter aromaticivorans (Prokaryotes > Bacteria > Betaproteobacteria > Rugosibacter)
Projected from a reference pathway through KEGG orthologs, so not all of it need apply to this organism.
Class: Metabolism > Amino acid metabolism

[Lysine biosynthesis, succinyl-DAP pathway, aspartate => lysine (module M00016, complete in this genome)]
1. L-Aspartate => 4-Phospho-L-aspartate. ATP + L-Aspartate <=> ADP + 4-Phospho-L-aspartate (R00480, EC 2.7.2.4). Catalysed by aspartate kinase: PG1C_07375.
2. 4-Phospho-L-aspartate => L-Aspartate 4-semialdehyde. L-Aspartate 4-semialdehyde + Orthophosphate + NADP+ <=> 4-Phospho-L-aspartate + NADPH + H+ (R02291, EC 1.2.1.11). Catalysed by aspartate-semialdehyde dehydrogenase: PG1C_05450.
3. L-Aspartate 4-semialdehyde => (2S,4S)-4-Hydroxy-2,3,4,5-tetrahydrodipicolinate. L-Aspartate 4-semialdehyde + Pyruvate <=> (2S,4S)-4-Hydroxy-2,3,4,5-tetrahydrodipicolinate + H2O (R10147, EC 4.3.3.7). Catalysed by 4-hydroxy-tetrahydrodipicolinate synthase: PG1C_03615.
4. (2S,4S)-4-Hydroxy-2,3,4,5-tetrahydrodipicolinate => 2,3,4,5-Tetrahydrodipicolinate. 2,3,4,5-Tetrahydrodipicolinate + NAD+ + H2O <=> (2S,4S)-4-Hydroxy-2,3,4,5-tetrahydrodipicolinate + NADH + H+ (R04198, EC 1.17.1.8). Catalysed by 4-hydroxy-tetrahydrodipicolinate reductase: PG1C_09545. Alternatively: 2,3,4,5-Tetrahydrodipicolinate + NADP+ + H2O <=> (2S,4S)-4-Hydroxy-2,3,4,5-tetrahydrodipicolinate + NADPH + H+ (R04199, EC 1.17.1.8). Catalysed by 4-hydroxy-tetrahydrodipicolinate reductase: PG1C_09545.
5. 2,3,4,5-Tetrahydrodipicolinate => N-Succinyl-2-L-amino-6-oxoheptanedioate. Succinyl-CoA + 2,3,4,5-Tetrahydrodipicolinate + H2O <=> CoA + N-Succinyl-2-L-amino-6-oxoheptanedioate (R04365, EC 2.3.1.117). Catalysed by 2,3,4,5-tetrahydropyridine-2,6-dicarboxylate N-succinyltransferase: PG1C_09585.
6. N-Succinyl-2-L-amino-6-oxoheptanedioate <=> N-Succinyl-LL-2,6-diaminoheptanedioate. N-Succinyl-LL-2,6-diaminoheptanedioate + 2-Oxoglutarate <=> N-Succinyl-2-L-amino-6-oxoheptanedioate + L-Glutamate (R04475, EC 2.6.1.17). Catalysed by acetylornithine/N-succinyldiaminopimelate aminotransferase: PG1C_10575; N-succinyldiaminopimelate aminotransferase: PG1C_09590.
7. N-Succinyl-LL-2,6-diaminoheptanedioate => LL-2,6-Diaminoheptanedioate. N-Succinyl-LL-2,6-diaminoheptanedioate + H2O <=> Succinate + LL-2,6-Diaminoheptanedioate (R02734, EC 3.5.1.18). Catalysed by succinyl-diaminopimelate desuccinylase: PG1C_09575.
8. LL-2,6-Diaminoheptanedioate <=> meso-2,6-Diaminoheptanedioate (R02735, EC 5.1.1.7). Catalysed by diaminopimelate epimerase: PG1C_00260.
9. meso-2,6-Diaminoheptanedioate => L-Lysine. meso-2,6-Diaminoheptanedioate <=> L-Lysine + CO2 (R00451, EC 4.1.1.20). Catalysed by diaminopimelate decarboxylase: PG1C_10960, PG1C_12815.

[Further reactions]
L-Homoserine <=> L-Aspartate 4-semialdehyde. L-Homoserine + NAD+ <=> L-Aspartate 4-semialdehyde + NADH + H+ (R01773, EC 1.1.1.3). Catalysed by homoserine dehydrogenase: PG1C_11845.
L-Homoserine <=> L-Aspartate 4-semialdehyde. L-Homoserine + NADP+ <=> L-Aspartate 4-semialdehyde + NADPH + H+ (R01775, EC 1.1.1.3). Catalysed by homoserine dehydrogenase: PG1C_11845.

[Modules complete in this genome]
Lysine biosynthesis, succinyl-DAP pathway, aspartate => lysine (M00016)
